Organism: Coffea canephora
Source: MapMan bin assignment (PLAZA 5.0)

Genes assigned to this bin (1):
- Cc04_g16270

MapMan bin: Protein biosynthesis > ribosome biogenesis > small ribosomal subunit (SSU) > SSU processome > pre-40S ribosomal subunit nuclear assembly > assembly factor (FAP7)
Identifier: 17.1.3.2.1.15
Parent bin: Protein biosynthesis > ribosome biogenesis > small ribosomal subunit (SSU) > SSU processome > pre-40S ribosomal subunit nuclear assembly
